Wybutosine-tRNA(Phe) biosynthesis in Aspergillus pseudonomiae

Class: tRNA modification. Proteins placed by automatic annotation (unreviewed entries).

Member: tRNA 4-demethylwyosine synthase (AdoMet-dependent) (EC 4.1.3.44). Genes: BDV37DRAFT_3227 (A0A5N7DU71)
  N(1)-methylguanosine(37) in tRNA(Phe) + pyruvate + S-adenosyl-L-methionine = 4-demethylwyosine(37) in tRNA(Phe) + 5'-deoxyadenosine + L-methionine + CO2 + H2O [RHEA:36347]
Member: tRNA(Phe) (4-demethylwyosine(37)-C(7)) aminocarboxypropyltransferase (EC 2.5.1.114). Genes: BDV37DRAFT_268724 (A0A5N6HX07)
  4-demethylwyosine(37) in tRNA(Phe) + S-adenosyl-L-methionine = 4-demethyl-7-[(3S)-3-amino-3-carboxypropyl]wyosine(37) in tRNA(Phe) + S-methyl-5'-thioadenosine + H(+) [RHEA:36355]
Member: tRNA(Phe) [7-(3-amino-3-carboxypropyl)wyosine(37)-O]-methyltransferase (EC 2.1.1.290); tRNA(Phe) {7-[3-amino-3-(methoxycarbonyl)propyl]wyosine(37)-N}-methoxycarbonyltransferase (EC 2.3.1.231). Genes: BDV37DRAFT_239513 (A0A5N7DR28)
  7-[(3S)-3-amino-3-carboxypropyl]wyosine(37) in tRNA(Phe) + S-adenosyl-L-methionine = 7-[(3S)-(3-amino-3-methoxycarbonyl)propyl]wyosine(37) in tRNA(Phe) + S-adenosyl-L-homocysteine [RHEA:36903]
  7-[(3S)-(3-amino-3-methoxycarbonyl)propyl]wyosine(37) in tRNA(Phe) + S-adenosyl-L-methionine + CO2 = wybutosine(37) in tRNA(Phe) + S-adenosyl-L-homocysteine + 2 H(+) [RHEA:37119]
